# Folate biosynthesis - Methanosarcina horonobensis
KEGG pathway mhor00790
Organism: Methanosarcina horonobensis (Prokaryotes > Archaea > Methanobacteriota > Methanosarcina)
Genes are placed on KEGG's reference pathway by orthology. The organism may not use every step.
Class: Metabolism > Metabolism of cofactors and vitamins

Molybdenum cofactor biosynthesis, GTP => molybdenum cofactor (module M00880, complete in this genome)
1. GTP => (8S)-3',8-Cyclo-7,8-dihydroguanosine 5'-triphosphate. GTP + S-Adenosyl-L-methionine + Reduced acceptor <=> (8S)-3',8-Cyclo-7,8-dihydroguanosine 5'-triphosphate + 5'-Deoxyadenosine + L-Methionine + Acceptor (R09394, EC 4.1.99.22). Catalysed by GTP 3',8-cyclase: MSHOH_4019.
2. (8S)-3',8-Cyclo-7,8-dihydroguanosine 5'-triphosphate => Precursor Z. (8S)-3',8-Cyclo-7,8-dihydroguanosine 5'-triphosphate + H2O <=> Precursor Z + Diphosphate (R11372, EC 4.6.1.17). Catalysed by cyclic pyranopterin monophosphate synthase: MSHOH_3122.
3. Precursor Z => Molybdopterin. Precursor Z + 2 Thiocarboxy-[sulfur-carrier protein] <=> Molybdopterin + 2 Sulfur-carrier protein (R09395, EC 2.8.1.12). Catalysed by molybdopterin synthase catalytic subunit: MSHOH_1606.
4. Molybdopterin => Adenylated molybdopterin. ATP + Molybdopterin <=> Diphosphate + Adenylated molybdopterin (R09726, EC 2.7.7.75). Catalysed by molybdopterin adenylyltransferase: MSHOH_3932.
5. Adenylated molybdopterin => Molybdoenzyme molybdenum cofactor. Adenylated molybdopterin + Molybdate <=> Molybdoenzyme molybdenum cofactor + AMP + H2O (R09735, EC 2.10.1.1). Catalysed by molybdopterin molybdotransferase: MSHOH_0342, MSHOH_0569.

Further reactions
* 7,8-Dihydroneopterin 3'-triphosphate => 7,8-Dihydroneopterin. 7,8-Dihydroneopterin 3'-triphosphate + 3 H2O <=> 7,8-Dihydroneopterin + 3 Orthophosphate (R04620, EC 3.1.3.1). Catalysed by alkaline phosphatase: MSHOH_0335.
* 7,8-Dihydroneopterin => 6-(Hydroxymethyl)-7,8-dihydropterin. 7,8-Dihydroneopterin <=> Glycolaldehyde + 6-(Hydroxymethyl)-7,8-dihydropterin (R03504, EC 4.1.2.25). Catalysed by dihydroneopterin aldolase: MSHOH_4007.
* 6-(Hydroxymethyl)-7,8-dihydropterin => 6-Hydroxymethyl-7,8-dihydropterin diphosphate. ATP + 6-(Hydroxymethyl)-7,8-dihydropterin <=> AMP + 6-Hydroxymethyl-7,8-dihydropterin diphosphate (R03503, EC 2.7.6.3). Catalysed by 2-amino-4-hydroxy-6-hydroxymethyldihydropteridine diphosphokinase: MSHOH_2127.
* 6-(Hydroxymethyl)-7,8-dihydropterin => Dihydropteroate. 6-(Hydroxymethyl)-7,8-dihydropterin + 4-Aminobenzoate <=> Dihydropteroate + H2O (R03066, EC 2.5.1.15). Catalysed by dihydropteroate synthase: MSHOH_3063.
* 6-Hydroxymethyl-7,8-dihydropterin diphosphate => Dihydropteroate. 6-Hydroxymethyl-7,8-dihydropterin diphosphate + 4-Aminobenzoate <=> Diphosphate + Dihydropteroate (R03067, EC 2.5.1.15). Catalysed by dihydropteroate synthase: MSHOH_3063.
* 7,8-Dihydroneopterin 3'-triphosphate => 6-Carboxy-5,6,7,8-tetrahydropterin. 7,8-Dihydroneopterin 3'-triphosphate + H2O <=> 6-Carboxy-5,6,7,8-tetrahydropterin + Acetaldehyde + Triphosphate (R09959, EC 4.1.2.50). Catalysed by 6-pyruvoyltetrahydropterin/6-carboxytetrahydropterin synthase: MSHOH_0648.
* 6-Carboxy-5,6,7,8-tetrahydropterin => 7-Carboxy-7-carbaguanine. 6-Carboxy-5,6,7,8-tetrahydropterin <=> 7-Carboxy-7-carbaguanine + Ammonia (R10002, EC 4.3.99.3). Catalysed by 7-carboxy-7-deazaguanine synthase: MSHOH_0649.
* 7-Carboxy-7-carbaguanine => 7-Cyano-7-carbaguanine. 2 ATP + Ammonia + 7-Carboxy-7-carbaguanine <=> 2 AMP + 2 Diphosphate + 7-Cyano-7-carbaguanine (R09978, EC 6.3.4.20). Catalysed by 7-cyano-7-deazaguanine synthase: MSHOH_0651.
* 7,8-Dihydroneopterin 3'-triphosphate => 6-Pyruvoyltetrahydropterin. 7,8-Dihydroneopterin 3'-triphosphate <=> 6-Pyruvoyltetrahydropterin + Triphosphate (R04286, EC 4.2.3.12). Catalysed by 6-pyruvoyltetrahydropterin/6-carboxytetrahydropterin synthase: MSHOH_0648.
* GTP => 7,8-Dihydroneopterin 2',3'-cyclic phosphate. GTP + H2O <=> 7,8-Dihydroneopterin 2',3'-cyclic phosphate + Formate + Diphosphate (R10348, EC 3.5.4.39). Catalysed by GTP cyclohydrolase IV: MSHOH_0106.
* 4-(beta-D-Ribofuranosyl)aniline 5'-phosphate + 6-Hydroxymethyl-7,8-dihydropterin diphosphate => N-[(7,8-Dihydropterin-6-yl)methyl]-4-(beta-D-ribofuranosyl)aniline 5'-phosphate. 6-Hydroxymethyl-7,8-dihydropterin diphosphate + 4-(beta-D-Ribofuranosyl)aniline 5'-phosphate <=> N-[(7,8-Dihydropterin-6-yl)methyl]-4-(beta-D-ribofuranosyl)aniline 5'-phosphate + Diphosphate (R10339, EC 2.5.1.105). Catalysed by 7,8-dihydropterin-6-yl-methyl-4-(beta-D-ribofuranosyl)aminobenzene 5'-phosphate synthase: MSHOH_0270, MSHOH_1939.
* Molybdoenzyme molybdenum cofactor => Guanylyl molybdenum cofactor. Molybdoenzyme molybdenum cofactor + GTP <=> Guanylyl molybdenum cofactor + Diphosphate (R11581, EC 2.7.7.77). Catalysed by molybdenum cofactor guanylyltransferase: MSHOH_1605.
* 5,6,7,8-Tetrahydromethanopterin => Tetrahydrosarcinapterin. ATP + 5,6,7,8-Tetrahydromethanopterin + L-Glutamate <=> ADP + Orthophosphate + Tetrahydrosarcinapterin (R09594, EC 6.3.2.33). Catalysed by tetrahydromethanopterin:alpha-L-glutamate ligase: MSHOH_2484.
* 7,8-Dihydromethanopterin => 5,6,7,8-Tetrahydromethanopterin. 5,6,7,8-Tetrahydromethanopterin + Acceptor <=> 7,8-Dihydromethanopterin + Reduced acceptor (R10802, EC 1.5.99.15). Catalysed by dihydromethanopterin reductase (acceptor): MSHOH_3527.
* 5-Phospho-alpha-D-ribose 1-diphosphate + 4-Hydroxybenzoate => 4-(beta-D-Ribofuranosyl)phenol 5'-phosphate. 5-Phospho-alpha-D-ribose 1-diphosphate + 4-Hydroxybenzoate <=> 4-(beta-D-Ribofuranosyl)phenol 5'-phosphate + CO2 + Diphosphate (R11102, EC 2.4.2.54). Catalysed by beta-ribofuranosylaminobenzene 5'-phosphate synthase: MSHOH_0494, MSHOH_3797.

Compounds on the reference map, across all species
GTP; Tetrahydrofolate; 5-Phospho-alpha-D-ribose 1-diphosphate; 4-Hydroxybenzoate; Chorismate; Glycolaldehyde; Dihydrobiopterin; Tetrahydrobiopterin; Dihydrofolate; Folate; 4-Aminobenzoate; Sepiapterin; Dihydropteroate; 5,6,7,8-Tetrahydromethanopterin; 6-(Hydroxymethyl)-7,8-dihydropterin; 2,5-Diamino-6-(5-phospho-D-ribosylamino)pyrimidin-4(3H)-one; Pyrimidodiazepine; 7,8-Dihydrobiopterin; THF-polyglutamate; 6-Pyruvoyltetrahydropterin; 6-Lactoyl-5,6,7,8-tetrahydropterin; 6-Hydroxymethyl-7,8-dihydropterin diphosphate; 7,8-Dihydroneopterin; 7,8-Dihydroneopterin 3'-triphosphate; Formamidopyrimidine nucleoside triphosphate; 2,5-Diaminopyrimidine nucleoside triphosphate; Molybdopterin; Dihydroneopterin phosphate; Neopterin; 7,8-Dihydromethanopterin; 2,5-Diamino-6-(5'-triphosphoryl-3',4'-trihydroxy-2'-oxopentyl)-amino-4-oxopyrimidine; Biopterin; THF-L-glutamate; 4-Amino-4-deoxychorismate; 4a-Hydroxytetrahydrobiopterin; 7-Cyano-7-carbaguanine; 7-Aminomethyl-7-carbaguanine; Molybdoenzyme molybdenum cofactor; Precursor Z; Tetrahydrosarcinapterin; Adenylated molybdopterin; Guanylyl molybdenum cofactor; 6-Carboxy-5,6,7,8-tetrahydropterin; 7-Carboxy-7-carbaguanine; L-threo-Tetrahydrobiopterin; 4-(beta-D-Ribofuranosyl)aniline 5'-phosphate; N-[(7,8-Dihydropterin-6-yl)methyl]-4-(beta-D-ribofuranosyl)aniline 5'-phosphate; 7,8-Dihydroneopterin 2'-phosphate; 7,8-Dihydroneopterin 2',3'-cyclic phosphate; 5,6,7,8-Tetrahydromonapterin; 7,8-Dihydromonapterin; 7,8-Dihydroxanthopterin; 7,8-Dihydromonapterin 3'-triphosphate; 4-(beta-D-Ribofuranosyl)phenol 5'-phosphate; (8S)-3',8-Cyclo-7,8-dihydroguanosine 5'-triphosphate; Cytidylyl molybdenum cofactor; Thio-molybdenum cofactor; 6-(1'-Hydroxy-2'-oxopropyl)-tetrahydropterin

Modules complete in this genome
* Molybdenum cofactor biosynthesis, GTP => molybdenum cofactor (M00880)

Related pathways
* Purine metabolism; Benzoate degradation; Phenylalanine, tyrosine and tryptophan biosynthesis; One carbon pool by folate; Methane metabolism
